L-homocysteine biosynthesis in Sediminibacterium goheungense

Class: Amino-acid biosynthesis. Proteins placed by automatic annotation (unreviewed entries).

Sub-pathway: L-homocysteine from S-adenosyl-L-homocysteine
Step 1 of 1: adenosylhomocysteinase (EC 3.13.2.1). Genes: ahcY (BC659_2772, A0A4V3C4G9)
  S-adenosyl-L-homocysteine + H2O = L-homocysteine + adenosine [RHEA:21708]
